L-proline degradation into L-glutamate in Aureobasidium melanogenum CBS 110374

Class: Amino-acid degradation. Proteins placed by automatic annotation (unreviewed entries).

Sub-pathway: L-glutamate from L-proline
Step 2 of 2: L-glutamate gamma-semialdehyde dehydrogenase (EC 1.2.1.88). Genes: M437DRAFT_82552 (A0A074W3N2), M437DRAFT_39156 (A0A074W424)
  L-glutamate 5-semialdehyde + NAD(+) + H2O = L-glutamate + NADH + 2 H(+) [RHEA:30235]
